MapMan bin: Protein modification > phosphorylation > TKL protein kinase superfamily > URK kinase families
Species: Setaria italica
Database: MapMan bin assignment (PLAZA 5.0)
Identifier: 18.4.1.29
Parent bin: Protein modification > phosphorylation > TKL protein kinase superfamily
Child terms with annotated genes: Protein modification > phosphorylation > TKL protein kinase superfamily > URK kinase families > protein kinase (URK-1) (3); Protein modification > phosphorylation > TKL protein kinase superfamily > URK kinase families > protein kinase (URK-2) (1); Protein modification > phosphorylation > TKL protein kinase superfamily > URK kinase families > protein kinase (URK-3) (1)

Protein modification > phosphorylation > TKL protein kinase superfamily > URK kinase families > protein kinase (URK-1) (3):
- Seita.2G037400
- Seita.3G004600
- Seita.7G099200

Protein modification > phosphorylation > TKL protein kinase superfamily > URK kinase families > protein kinase (URK-2) (1):
Seita.7G128900

Protein modification > phosphorylation > TKL protein kinase superfamily > URK kinase families > protein kinase (URK-3) (1):
- Seita.7G210700
